Ribosome 30S subunit in Planctopirus limnophila DSM 3776

Genome GCF_000092105.1 (Planctomycetota); 21 of 21 orthologous groups present.

- RpsA, Ribosomal protein S1 (COG0539): PLIM_RS08410 (WP_013109883.1, 597 aa), PLIM_RS18365 (WP_013111816.1, 557 aa)
- RpsB, Ribosomal protein S2 (COG0052): PLIM_RS16420 (WP_013111439.1, 247 aa)
- RpsC, Ribosomal protein S3 (COG0092): PLIM_RS02530 (WP_013108763.1, 233 aa)
- RpsD, Ribosomal protein S4 or related protein (COG0522): PLIM_RS03890 (WP_013109009.1, 202 aa)
- RpsE, Ribosomal protein S5 (COG0098): PLIM_RS02585 (WP_230849476.1, 161 aa)
- RpsF, Ribosomal protein S6 (COG0360): PLIM_RS13500 (WP_013110882.1, 140 aa)
- RpsG, Ribosomal protein S7 (COG0049): PLIM_RS02485 (WP_013108754.1, 157 aa)
- RpsH, Ribosomal protein S8 (COG0096): PLIM_RS02570 (WP_013108771.1, 131 aa)
- RpsI, Ribosomal protein S9 (COG0103): PLIM_RS14780 (WP_041403724.1, 124 aa)
- RpsJ, Ribosomal protein S10 (COG0051): PLIM_RS02495 (WP_013108756.1, 108 aa)
- RpsK, Ribosomal protein S11 (COG0100): PLIM_RS02605 (WP_315849970.1, 128 aa)
- RpsL, Ribosomal protein S12 (COG0048): PLIM_RS02480 (WP_013108753.1, 123 aa)
- RpsM, Ribosomal protein S13 (COG0099): PLIM_RS02600 (WP_013108777.1, 128 aa)
- RpsN, Ribosomal protein S14 (COG0199): PLIM_RS02565 (WP_013108770.1, 61 aa)
- RpsO, Ribosomal protein S15P/S13E (COG0184): PLIM_RS01955 (WP_013108661.1, 89 aa)
- RpsP, Ribosomal protein S16 (COG0228): PLIM_RS00910 (WP_013108463.1, 119 aa)
- RpsQ, Ribosomal protein S17 (COG0186): PLIM_RS02545 (WP_013108766.1, 87 aa)
- RpsR, Ribosomal protein S18 (COG0238): PLIM_RS04530 (WP_013109138.1, 94 aa)
- RpsS, Ribosomal protein S19 (COG0185): PLIM_RS02520 (WP_013108761.1, 89 aa)
- RpsT, Ribosomal protein S20 (COG0268): PLIM_RS04495 (WP_013109131.1, 104 aa)
- RpsU, Ribosomal protein S21 (COG0828): PLIM_RS04470 (WP_013109127.1, 64 aa)
